Organism: Capsicum annuum
Source: MapMan bin assignment (PLAZA 5.0)

Genes assigned to this bin (1):
- CAN.G282.120

MapMan bin: Amino acid metabolism > biosynthesis > aspartate family > aspartate-derived amino acids > aspartate-semialdehyde dehydrogenase
Identifier: 4.1.2.2.2
Parent bin: Amino acid metabolism > biosynthesis > aspartate family > aspartate-derived amino acids
